Organism: Cohnella lubricantis. Proteins placed by automatic annotation (unreviewed entries).

Sub-pathway: adenosylcobalamin from cob(II)yrinate a,c-diamide
Step 2 of 7: corrinoid adenosyltransferase (EC 2.5.1.17). Genes: H4Q31_13635 (A0A841TA16)
  2 cob(II)yrinate a,c diamide + reduced [electron-transfer flavoprotein] + 2 ATP = 2 adenosylcob(III)yrinate a,c-diamide + 2 triphosphate + oxidized [electron-transfer flavoprotein] + 3 H(+) [RHEA:11528]
  2 cob(II)alamin + reduced [electron-transfer flavoprotein] + 2 ATP = 2 adenosylcob(III)alamin + 2 triphosphate + oxidized [electron-transfer flavoprotein] + 3 H(+) [RHEA:28671]

Not placed at a step:
Other members. Genes: H4Q31_13640 (A0A841TAM0)

Pathway: adenosylcobalamin biosynthesis (cofactor biosynthesis) in Cohnella lubricantis.
